Purine metabolism - Pseudomonas siliginis
KEGG pathway psii00230
Organism: Pseudomonas siliginis (Prokaryotes > Bacteria > other Gammaproteobacteria > Pseudomonas)
Genes are placed on KEGG's reference pathway by orthology. The organism may not use every step.
Only part of this genome's gene assignments is listed here.
Class: Metabolism > Nucleotide metabolism

De novo purine biosynthesis, PRPP + glutamine => IMP (module M00048, complete in this genome):
1. 5-Phospho-alpha-D-ribose 1-diphosphate + L-Glutamine => 5-Phosphoribosylamine. 5-Phosphoribosylamine + Diphosphate + L-Glutamate <=> L-Glutamine + 5-Phospho-alpha-D-ribose 1-diphosphate + H2O (R01072, EC 2.4.2.14). Catalysed by amidophosphoribosyltransferase: purF (NF676_10210).
2. 5-Phosphoribosylamine => 5'-Phosphoribosylglycinamide. ATP + 5-Phosphoribosylamine + Glycine <=> ADP + Orthophosphate + 5'-Phosphoribosylglycinamide (R04144, EC 6.3.4.13). Catalysed by phosphoribosylamine---glycine ligase: purD (NF676_03735).
3. 5'-Phosphoribosylglycinamide => 5'-Phosphoribosyl-N-formylglycinamide. 10-Formyltetrahydrofolate + 5'-Phosphoribosylglycinamide <=> Tetrahydrofolate + 5'-Phosphoribosyl-N-formylglycinamide (R04325, EC 2.1.2.2). Catalysed by phosphoribosylglycinamide formyltransferase 1: purN (NF676_08525). Alternatively: Formate + ATP + 5'-Phosphoribosylglycinamide <=> ADP + Orthophosphate + 5'-Phosphoribosyl-N-formylglycinamide (R06974, EC 6.3.1.21). Catalysed by phosphoribosylglycinamide formyltransferase 2: purT (NF676_05625).
4. 5'-Phosphoribosyl-N-formylglycinamide => 2-(Formamido)-N1-(5'-phosphoribosyl)acetamidine. ATP + 5'-Phosphoribosyl-N-formylglycinamide + L-Glutamine + H2O <=> ADP + Orthophosphate + 2-(Formamido)-N1-(5'-phosphoribosyl)acetamidine + L-Glutamate (R04463, EC 6.3.5.3). Catalysed by phosphoribosylformylglycinamidine synthase: purL (NF676_05550).
5. 2-(Formamido)-N1-(5'-phosphoribosyl)acetamidine => Aminoimidazole ribotide. ATP + 2-(Formamido)-N1-(5'-phosphoribosyl)acetamidine <=> ADP + Orthophosphate + Aminoimidazole ribotide (R04208, EC 6.3.3.1). Catalysed by phosphoribosylformylglycinamidine cyclo-ligase: purM (NF676_08530).
6. Aminoimidazole ribotide => 5-Carboxyamino-1-(5-phospho-D-ribosyl)imidazole. Reaction R07404.
7. 5-Carboxyamino-1-(5-phospho-D-ribosyl)imidazole <=> 1-(5-Phospho-D-ribosyl)-5-amino-4-imidazolecarboxylate (R07405, EC 5.4.99.18). Catalysed by 5-(carboxyamino)imidazole ribonucleotide mutase: purE (NF676_27105).
8. 1-(5-Phospho-D-ribosyl)-5-amino-4-imidazolecarboxylate <=> 1-(5'-Phosphoribosyl)-5-amino-4-(N-succinocarboxamide)-imidazole. Reaction R04591.
9. 1-(5'-Phosphoribosyl)-5-amino-4-(N-succinocarboxamide)-imidazole <=> 1-(5'-Phosphoribosyl)-5-amino-4-imidazolecarboxamide. 1-(5'-Phosphoribosyl)-5-amino-4-(N-succinocarboxamide)-imidazole <=> Fumarate + 1-(5'-Phosphoribosyl)-5-amino-4-imidazolecarboxamide (R04559, EC 4.3.2.2). Catalysed by adenylosuccinate lyase: purB (NF676_16895).
10. 1-(5'-Phosphoribosyl)-5-amino-4-imidazolecarboxamide => 1-(5'-Phosphoribosyl)-5-formamido-4-imidazolecarboxamide. 10-Formyltetrahydrofolate + 1-(5'-Phosphoribosyl)-5-amino-4-imidazolecarboxamide <=> Tetrahydrofolate + 1-(5'-Phosphoribosyl)-5-formamido-4-imidazolecarboxamide (R04560, EC 2.1.2.3). Catalysed by phosphoribosylaminoimidazolecarboxamide formyltransferase / IMP cyclohydrolase: purH (NF676_03740).
11. 1-(5'-Phosphoribosyl)-5-formamido-4-imidazolecarboxamide <=> IMP. IMP + H2O <=> 1-(5'-Phosphoribosyl)-5-formamido-4-imidazolecarboxamide (R01127, EC 3.5.4.10). Catalysed by phosphoribosylaminoimidazolecarboxamide formyltransferase / IMP cyclohydrolase: purH.

Adenine ribonucleotide degradation, AMP => Urate (module M00958, complete in this genome):
1. AMP => IMP. Reaction R00181.
2. IMP => Inosine. IMP + H2O <=> Inosine + Orthophosphate (R01126, EC 3.1.3.5, 3.1.3.-). Catalysed by 5'/3'-nucleotidase: surE (NF676_06145); GMP/IMP 5'-nucleotidase: yrfG (NF676_01835).
3. From the substrate of step 1: AMP => Adenosine. AMP + H2O <=> Adenosine + Orthophosphate (R00183, EC 3.1.3.5). Catalysed by 5'/3'-nucleotidase: surE.
4. Adenosine => Inosine. Adenosine + H2O <=> Inosine + Ammonia (R01560, EC 3.5.4.4). Catalysed by purine-nucleoside/S-methyl-5'-thioadenosine phosphorylase / adenosine deaminase: pgeF (NF676_23115).
5. Inosine <=> Hypoxanthine. Inosine + Orthophosphate <=> Hypoxanthine + alpha-D-Ribose 1-phosphate (R01863, EC 2.4.2.1). Catalysed by purine-nucleoside/S-methyl-5'-thioadenosine phosphorylase / adenosine deaminase: pgeF.
6. Hypoxanthine => Xanthine. Hypoxanthine + NAD+ + H2O <=> Xanthine + NADH + H+ (R01768, EC 1.17.1.4). Catalysed by xanthine dehydrogenase small subunit: xdhA (NF676_09675); xanthine dehydrogenase large subunit: xdhB (NF676_09670); xanthine dehydrogenase YagT iron-sulfur-binding subunit: paoA (NF676_16120).
7. Xanthine => Urate. Xanthine + NAD+ + H2O <=> Urate + NADH + H+ (R02103, EC 1.17.1.4). Catalysed by xanthine dehydrogenase small subunit: xdhA; xanthine dehydrogenase large subunit: xdhB; xanthine dehydrogenase YagT iron-sulfur-binding subunit: paoA.

Guanine ribonucleotide biosynthesis, IMP => GDP,GTP (module M00050, complete in this genome):
1. IMP => Xanthosine 5'-phosphate. IMP + NAD+ + H2O <=> Xanthosine 5'-phosphate + NADH + H+ (R01130, EC 1.1.1.205). Catalysed by IMP dehydrogenase: guaB (NF676_21895).
2. Xanthosine 5'-phosphate => GMP. ATP + Xanthosine 5'-phosphate + Ammonia <=> AMP + Diphosphate + GMP (R01230, EC 6.3.5.2). Catalysed by GMP synthase (glutamine-hydrolysing): guaA (NF676_21890). Alternatively: ATP + Xanthosine 5'-phosphate + L-Glutamine + H2O <=> AMP + Diphosphate + GMP + L-Glutamate (R01231, EC 6.3.5.2). Catalysed by GMP synthase (glutamine-hydrolysing): guaA.
3. GMP <=> GDP. ATP + GMP <=> ADP + GDP (R00332, EC 2.7.4.8). Catalysed by guanylate kinase: gmk (NF676_26735).
4. GDP <=> GTP. ATP + GDP <=> ADP + GTP (R00330, EC 2.7.4.6). Catalysed by nucleoside-diphosphate kinase: ndk (NF676_21975).

Guanine ribonucleotide degradation, GMP => Urate (module M00959, complete in this genome):
1. GMP => Guanosine. GMP + H2O <=> Guanosine + Orthophosphate (R01227, EC 3.1.3.5, 3.1.3.-). Catalysed by 5'/3'-nucleotidase: surE; GMP/IMP 5'-nucleotidase: yrfG.
2. Guanosine <=> Guanine. Guanosine + Orthophosphate <=> Guanine + alpha-D-Ribose 1-phosphate (R02147, EC 2.4.2.1). Catalysed by purine-nucleoside/S-methyl-5'-thioadenosine phosphorylase / adenosine deaminase: pgeF.
3. Guanine => Xanthine. Guanine + H2O <=> Xanthine + Ammonia (R01676, EC 3.5.4.3). Catalysed by guanine deaminase: guaD (NF676_09660).
4. Xanthine => Urate. Reaction R02103 (xdhA, xdhB, paoA), as in step 7 of module M00958.

Adenine ribonucleotide biosynthesis, IMP => ADP,ATP (module M00049, complete in this genome):
1. IMP => N6-(1,2-Dicarboxyethyl)-AMP. Reaction R01135.
2. N6-(1,2-Dicarboxyethyl)-AMP => AMP. N6-(1,2-Dicarboxyethyl)-AMP <=> Fumarate + AMP (R01083, EC 4.3.2.2). Catalysed by adenylosuccinate lyase: purB.
3. AMP <=> ADP. ATP + AMP <=> 2 ADP (R00127, EC 2.7.4.3). Catalysed by adenylate kinase: adk (NF676_05860).
4. ADP <=> ATP. ATP + NDP <=> ADP + Nucleoside triphosphate (R00331, EC 2.7.4.6). Catalysed by nucleoside-diphosphate kinase: ndk.

Purine degradation, xanthine => urea (module M00546, partly present):
1. Xanthine => Urate. Reaction R02103 (xdhA, xdhB, paoA), as in step 7 of module M00958.
2. Urate => 5-Hydroxyisourate. Reaction R02106 or R09514.
3. 5-Hydroxyisourate => 5-Hydroxy-2-oxo-4-ureido-2,5-dihydro-1H-imidazole-5-carboxylate. 5-Hydroxyisourate + H2O <=> 5-Hydroxy-2-oxo-4-ureido-2,5-dihydro-1H-imidazole-5-carboxylate (R06601, EC 3.5.2.17). Catalysed by 5-hydroxyisourate hydrolase: uraH (NF676_01465), uraH (NF676_08925).
4. 5-Hydroxy-2-oxo-4-ureido-2,5-dihydro-1H-imidazole-5-carboxylate => (S)-Allantoin. 5-Hydroxy-2-oxo-4-ureido-2,5-dihydro-1H-imidazole-5-carboxylate <=> (S)-Allantoin + CO2 (R06604, EC 4.1.1.97). Catalysed by 2-oxo-4-hydroxy-4-carboxy-5-ureidoimidazoline decarboxylase: uraD (NF676_08915).
5. (S)-Allantoin <=> Allantoate. (S)-Allantoin + H2O <=> Allantoate (R02425, EC 3.5.2.5). Catalysed by allantoinase: puuE (NF676_08920).
6. Allantoate <=> Urea. Allantoate + H2O <=> (S)-Ureidoglycolate + Urea (R02422, EC 3.5.3.4). Catalysed by allantoicase: alc (NF676_08910).

Further reactions:
- AMP => Adenine. AMP + H2O <=> Adenine + D-Ribose 5-phosphate (R00182, EC 3.2.2.4). Catalysed by AMP nucleosidase: amn (NF676_23590); pyrimidine/purine-5'-nucleotide nucleosidase: ppnN (NF676_15820).
- Adenine => Hypoxanthine. Adenine + H2O <=> Hypoxanthine + Ammonia (R01244, EC 3.5.4.2). Catalysed by adenine deaminase: NF676_04050.
- dAMP <=> dADP. ATP + dAMP <=> ADP + dADP (R01547, EC 2.7.4.3). Catalysed by adenylate kinase: adk.
- dADP <=> dATP. ATP + dADP <=> ADP + dATP (R01137, EC 2.7.4.6). Catalysed by nucleoside-diphosphate kinase: ndk.
- dAMP <=> Deoxyadenosine. dAMP + H2O <=> Deoxyadenosine + Orthophosphate (R02088, EC 3.1.3.5). Catalysed by 5'/3'-nucleotidase: surE.
- Adenosine <=> Adenine. Adenosine + Orthophosphate <=> Adenine + alpha-D-Ribose 1-phosphate (R01561, EC 2.4.2.1). Catalysed by purine-nucleoside/S-methyl-5'-thioadenosine phosphorylase / adenosine deaminase: pgeF.
- Xanthosine 5'-phosphate => Xanthosine. Xanthosine 5'-phosphate + H2O <=> Xanthosine + Orthophosphate (R02719, EC 3.1.3.5). Catalysed by 5'/3'-nucleotidase: surE.
- (S)-Ureidoglycolate <=> Urea + Glyoxylate. (S)-Ureidoglycolate <=> Glyoxylate + Urea (R00776, EC 4.3.2.3). Catalysed by ureidoglycolate lyase: NF676_08905.
- Urea => HCO3- + Ammonia. Urea + 2 H2O <=> HCO3- + 2 Ammonia (R13420, EC 3.5.1.5). Catalysed by urease subunit alpha: ureC (NF676_03585); urease subunit beta: NF676_03590; urease subunit gamma: ureA (NF676_03605).
- Carbamoyl phosphate => HCO3- + Ammonia. ATP + Ammonia + HCO3- <=> ADP + Carbamoyl phosphate + H2O (R00150, EC 2.7.2.2). Catalysed by carbamate kinase: arcC (NF676_20830).
- ATP => AMP. ATP + H2O <=> AMP + Diphosphate (R00087, EC 3.6.1.9). Catalysed by nucleoside triphosphate diphosphatase: mazG (NF676_20065).
- 3',5'-Cyclic AMP => AMP. 3',5'-Cyclic AMP + H2O <=> AMP (R00191, EC 3.1.4.53). Catalysed by 3',5'-cyclic-AMP phosphodiesterase: cpdA (NF676_03150).
- dGDP <=> dGTP. ATP + dGDP <=> ADP + dGTP (R01857, EC 2.7.4.6). Catalysed by nucleoside-diphosphate kinase: ndk.
- dGTP => dGMP. dGTP + H2O <=> dGMP + Diphosphate (R01855, EC 3.6.1.-). Catalysed by XTP/dITP diphosphohydrolase: rdgB (NF676_25510).
- dGMP <=> Deoxyguanosine. dGMP + H2O <=> Deoxyguanosine + Orthophosphate (R01968, EC 3.1.3.5). Catalysed by 5'/3'-nucleotidase: surE.
- dGMP <=> dGDP. ATP + dGMP <=> ADP + dGDP (R02090, EC 2.7.4.8). Catalysed by guanylate kinase: gmk.
- N6-Succino-2-amino-2'-deoxyadenylate => dZMP. N6-Succino-2-amino-2'-deoxyadenylate <=> dZMP + Fumarate (R12851, EC 4.3.2.2). Catalysed by adenylosuccinate lyase: purB.
- dZMP => dZDP. dZMP + ATP <=> dZDP + ADP (R12852, EC 2.7.4.8). Catalysed by guanylate kinase: gmk.
- dZDP => dZTP. dZDP + ATP <=> dZTP + ADP (R12853, EC 2.7.4.6). Catalysed by nucleoside-diphosphate kinase: ndk.
- GTP => GMP. GTP + H2O <=> GMP + Diphosphate (R00426, EC 3.6.1.9). Catalysed by nucleoside triphosphate diphosphatase: mazG.
- GTP => Guanosine 3'-diphosphate 5'-triphosphate. ATP + GTP <=> AMP + Guanosine 3'-diphosphate 5'-triphosphate (R00429, EC 2.7.6.5). Catalysed by GTP pyrophosphokinase: relA (NF676_20070); GTP diphosphokinase / guanosine-3',5'-bis(diphosphate) 3'-diphosphatase: spoT (NF676_26745).
- Guanosine 3'-diphosphate 5'-triphosphate <=> Guanosine 3',5'-bis(diphosphate). Guanosine 3'-diphosphate 5'-triphosphate + H2O <=> Guanosine 3',5'-bis(diphosphate) + Orthophosphate (R03409, EC 3.6.1.11, 3.6.1.40). Catalysed by exopolyphosphatase / guanosine-5'-triphosphate,3'-diphosphate pyrophosphatase: ppx (NF676_26140).
- Guanosine 3',5'-bis(diphosphate) <=> GDP. Guanosine 3',5'-bis(diphosphate) + H2O <=> GDP + Diphosphate (R00336, EC 3.1.7.2). Catalysed by GTP diphosphokinase / guanosine-3',5'-bis(diphosphate) 3'-diphosphatase: spoT.
- IDP <=> ITP. ATP + IDP <=> ADP + ITP (R00722, EC 2.7.4.6). Catalysed by nucleoside-diphosphate kinase: ndk.
- ITP => IMP. ITP + H2O <=> IMP + Diphosphate (R00720, EC 3.6.1.66). Catalysed by XTP/dITP diphosphohydrolase: rdgB; nucleoside triphosphate diphosphatase: mazG.
- ADP-ribose => D-Ribose 5-phosphate. ADP-ribose + H2O <=> AMP + D-Ribose 5-phosphate (R01054, EC 3.6.1.-). Catalysed by ADP compounds hydrolase: nudE (NF676_01840).
- alpha-D-Ribose 1-phosphate <=> D-Ribose 5-phosphate (R01057, EC 5.4.2.2). Catalysed by phosphoglucomutase: pgm (NF676_14540).
- XTP => Xanthosine 5'-phosphate. XTP + H2O <=> Xanthosine 5'-phosphate + Diphosphate (R02720, EC 3.6.1.66). Catalysed by XTP/dITP diphosphohydrolase: rdgB.
- dIDP <=> dITP. ATP + dIDP <=> ADP + dITP (R03530, EC 2.7.4.6). Catalysed by nucleoside-diphosphate kinase: ndk.
- dITP => 2'-Deoxyinosine 5'-phosphate. dITP + H2O <=> 2'-Deoxyinosine 5'-phosphate + Diphosphate (R03531, EC 3.6.1.66). Catalysed by XTP/dITP diphosphohydrolase: rdgB.
- 3'-AMP => Adenosine. 3'-AMP + H2O <=> Adenosine + Orthophosphate (R01562, EC 3.1.3.6). Catalysed by 5'/3'-nucleotidase: surE.
- Guanosine 3'-phosphate => Guanosine. Guanosine 3'-phosphate + H2O <=> Guanosine + Orthophosphate (R02148, EC 3.1.3.6). Catalysed by 5'/3'-nucleotidase: surE.
- Sulfate => Adenylyl sulfate. ATP + Sulfate <=> Diphosphate + Adenylyl sulfate (R00529, EC 2.7.7.4). Catalysed by bifunctional enzyme CysN/CysC: cysN (NF676_04975); sulfate adenylyltransferase subunit 2: cysD (NF676_04970).
- Adenylyl sulfate => 3'-Phosphoadenylyl sulfate. ATP + Adenylyl sulfate <=> ADP + 3'-Phosphoadenylyl sulfate (R00509, EC 2.7.1.25). Catalysed by bifunctional enzyme CysN/CysC: cysN.

Modules complete in this genome:
- De novo purine biosynthesis, PRPP + glutamine => IMP (M00048)
- Adenine ribonucleotide biosynthesis, IMP => ADP,ATP (M00049)
- Guanine ribonucleotide biosynthesis, IMP => GDP,GTP (M00050)
- Guanine ribonucleotide degradation, GMP => Urate (M00959)
- Adenine ribonucleotide degradation, AMP => Urate (M00958)
